L-arginine degradation via ADI pathway in Devosia riboflavina

Class: Amino-acid degradation. Proteins placed by automatic annotation (unreviewed entries).

Sub-pathway: carbamoyl phosphate from L-arginine
Step 1 of 2: arginine deiminase (EC 3.5.3.6). Genes: arcA (JP75_17990, A0A087LZD5)
  L-arginine + H2O = L-citrulline + NH4(+) [RHEA:19597]
